Organism: Ancylostoma ceylanicum. Proteins placed by automatic annotation (unreviewed entries).

Member: cytochrome-c oxidase (EC 7.1.1.9). Genes: COI (L7UV29), cox1 (W6FFE1), ANCCEY_15513 (A0A0D6L3T5), ANCCEY_14946 (A0A0D6L8L6), COX1 (A0A2S0XV66)
  4 Fe(II)-[cytochrome c] + O2 + 8 H(+)(in) = 4 Fe(III)-[cytochrome c] + 2 H2O + 4 H(+)(out) [RHEA:11436]
Other members. Genes: Acey_s0320.g2394 (Y032_0320g2394, A0A016S1Z1), Acey_s0234.g3131 (Y032_0234g3131, A0A016SF50), Acey_s0098.g3091 (Y032_0098g3091, A0A016TID4), Acey_s0046.g1300 (Y032_0046g1300, A0A016UBQ5), Acey_s0035.g3076 (Y032_0035g3076, A0A016UKS2), Acey_s0014.g2334 (Y032_0014g2334, A0A016V9M6), Acey_s0569.g82 (Y032_0569g82, A0A016WP49), ANCCEY_10272 (A0A0D6LHI6), ANCCEY_08341 (A0A0D6LKR1), ANCCEY_07576 (A0A0D6LMN1), ANCCEY_07577 (A0A0D6LTG7), ANCCEY_05695 (A0A0D6LTM5), ANCCEY_05029 (A0A0D6LVM3), ANCCEY_00689 (A0A0D6MD98)

Pathway: oxidative phosphorylation (energy metabolism) in Ancylostoma ceylanicum.
